Clusters of the STRING functional association network
Organism: Bos taurus

Mixed, incl. FCERI mediated Ca+2 mobilization, and Signalling to ERKs: PTPN11, GRB2, SOS2, CRK, PIK3R5, LCP2, PTPRC, SHC3, SOS1, SHC4, GRAP2, VAV3, SHC2, PIK3R6, PLCG1, FRS2, SHC1, LYN, LAT, BTK, LOC526769, ITK, VAV1, CRKL, PTK2B, RAPGEF1, HCK, PIK3CG, BCR, GAB2, TXK, FGR, BLNK, GAB1, PLCG2, BCAR1, VAV2
Mixed, incl. Signalling to ERKs, and MET activates PTPN11: PTPN11, GRB2, SOS2, CRK, SHC3, SOS1, SHC4, SHC2, FRS2, SHC1, LOC526769, CRKL, PTK2B, RAPGEF1, BCR, GAB2, FGR, GAB1, BCAR1
Mixed, incl. MET activates RAP1 and RAC1, and Protein-tyrosine phosphatase, non-receptor type-6, -11: PTPN11, GRB2, SOS2, CRK, SOS1, FRS2, SHC1, LOC526769, CRKL, PTK2B, RAPGEF1, GAB2, GAB1, BCAR1
Pilocytic astrocytoma, and Epidermal growth factor binding: PTPN11, GRB2, SOS2, SOS1, SHC1
Helper T cell diapedesis, and Signal complex assembly: CRK, CRKL, PTK2B, RAPGEF1, BCAR1
SH2 adaptor protein C, SH2 domain, and Abr/Bcr: SHC3, SHC4, SHC2, BCR, FGR
FCERI mediated Ca+2 mobilization, and Phosphatidylinositol 3-kinase complex, class IB: PIK3R5, LCP2, PTPRC, GRAP2, VAV3, PIK3R6, PLCG1, LYN, LAT, BTK, ITK, VAV1, HCK, PIK3CG, TXK, BLNK, PLCG2, VAV2
FCERI mediated Ca+2 mobilization: LCP2, GRAP2, VAV3, PLCG1, LAT, BTK, ITK, VAV1, TXK, BLNK, PLCG2, VAV2
Vav, PH domain, and Positive regulation of response to interferon-gamma: VAV3, ITK, VAV1, TXK, VAV2
Phosphatidylinositol 3-kinase complex, class IB, and Regulation of protein tyrosine phosphatase activity: PIK3R5, PTPRC, PIK3R6, LYN, HCK, PIK3CG
Endophilin-A, SH3 domain, and Adaptor protein Cbl: SH3GL1, SH3GL2, SH3GL3, CBLB, CBLC, SH3KBP1
Inositol phosphate metabolism, and PI3K p85 subunit, C-terminal SH2 domain: PI4K2A, PIKFYVE, PIK3R2, PIP4P1, PIK3R3, SACM1L, MTMR9, PIP4K2C, FIG4, PIP5K1A, PIP4K2B, PIK3CB, PI4KB, DIPK2A, CDIPT, PTEN, MTMR1, PIK3R1, PIK3C2B, PI4KA, PIP4K2A, OCRL, INPPL1, PIP4P2, INPP5F, VAC14, PLCD3, SYNJ2, PIK3C2G, PLCD4, PIK3C2A, PI4K2B, ASB12-2, MTMR7, MTMR12, PLCD1, MTMR3, PIP5K1B, MTMR4, INPP5D, MTMR14, INPP4A, MTMR6, INPP4B, PIP5KL1, MTM1, PIP5K1C, PIK3CA, SYNJ1, MTMR2, ENSBTAP00000073945
Inositol phosphate metabolism: PI4K2A, PIKFYVE, PIK3R2, PIP4P1, PIK3R3, SACM1L, PIP4K2C, FIG4, PIP5K1A, PIP4K2B, PIK3CB, PI4KB, DIPK2A, CDIPT, PTEN, MTMR1, PIK3R1, PIK3C2B, PI4KA, PIP4K2A, OCRL, INPPL1, PIP4P2, INPP5F, VAC14, PLCD3, SYNJ2, PIK3C2G, PLCD4, PIK3C2A, PI4K2B, MTMR12, PLCD1, MTMR3, PIP5K1B, MTMR4, INPP5D, INPP4A, INPP4B, PIP5KL1, MTM1, PIP5K1C, PIK3CA, SYNJ1, MTMR2, ENSBTAP00000073945
Inositol phosphate metabolism: PI4K2A, PIK3R2, PIP4P1, PIK3R3, SACM1L, PIP4K2C, PIP5K1A, PIP4K2B, PIK3CB, PI4KB, CDIPT, PTEN, MTMR1, PIK3R1, PIK3C2B, PI4KA, PIP4K2A, OCRL, INPPL1, PIP4P2, INPP5F, PLCD3, SYNJ2, PIK3C2G, PLCD4, PIK3C2A, PI4K2B, PLCD1, MTMR3, PIP5K1B, MTMR4, INPP5D, INPP4A, INPP4B, PIP5KL1, MTM1, PIP5K1C, PIK3CA, SYNJ1
Inositol phosphate metabolism: PI4K2A, PIK3R2, PIK3R3, SACM1L, PIP4K2C, PIP5K1A, PIP4K2B, PIK3CB, PI4KB, CDIPT, PTEN, MTMR1, PIK3R1, PIK3C2B, PI4KA, PIP4K2A, OCRL, INPPL1, INPP5F, PLCD3, SYNJ2, PIK3C2G, PLCD4, PIK3C2A, PI4K2B, PLCD1, PIP5K1B, INPP5D, INPP4A, INPP4B, PIP5KL1, PIP5K1C, PIK3CA, SYNJ1
Inositol phosphate metabolism: PI4K2A, PIK3R2, PIK3R3, SACM1L, PIP4K2C, PIP5K1A, PIP4K2B, PIK3CB, PI4KB, CDIPT, PTEN, MTMR1, PIK3R1, PI4KA, PIP4K2A, OCRL, INPP5F, PLCD3, PLCD4, PIK3C2A, PI4K2B, PLCD1, PIP5K1B, PIP5KL1, PIP5K1C, PIK3CA
Phosphatidylinositol phosphate kinase activity, and PI3K p85 subunit, C-terminal SH2 domain: PI4K2A, PIK3R2, PIK3R3, SACM1L, PIP4K2C, PIP5K1A, PIP4K2B, PIK3CB, PTEN, PIK3R1, PI4KA, PIP4K2A, OCRL, PIK3C2A, PI4K2B, PIP5K1B, PIP5KL1, PIP5K1C, PIK3CA
Phosphatidylinositol-4-phosphate 5-kinase, and 1-phosphatidylinositol 4-kinase activity: PI4K2A, SACM1L, PIP5K1A, PI4KA, OCRL, PIK3C2A, PI4K2B, PIP5K1B, PIP5KL1, PIP5K1C
1-phosphatidylinositol 4-kinase activity, and Phosphatidylinositol-4-phosphate 5-kinase: PI4K2A, PIP5K1A, PI4KA, PI4K2B, PIP5K1C
PI3K p85 subunit, C-terminal SH2 domain, and Phosphatidylinositol 3-kinase, adaptor-binding domain: PIK3R2, PIK3R3, PIK3CB, PIK3R1, PIK3CA
Mixed, incl. Phosphoinositide phospholipase C family, and hSac2 domain: PI4KB, CDIPT, MTMR1, INPP5F, PLCD3, PLCD4, PLCD1
Inositol polyphosphate-related phosphatase, and Inositol 3,4-bisphosphate 4-phosphatase: PIK3C2B, INPPL1, SYNJ2, PIK3C2G, INPP5D, INPP4A, INPP4B, SYNJ1
Phosphatidylinositol 4,5-bisphosphate 4-phosphatase, and phosphatidylinositol-3,5-bisphosphate 3-phosphatase activity: PIP4P1, PIP4P2, MTMR3, MTMR4, MTM1
Mixed, incl. Alpha crystallin/Hsp20 domain, and DnaJ homolog subfamily C member 8: HSPB2, TAX1BP3, DNAJB13, DNAJC8, HSPB3, HSPB9, OAZ2, DNAJC22, OR51A7, HSPBAP1, HSPB7, FAM107B
1-phosphatidylinositol-5-kinase activity, and Divergent protein kinase domain 2A/B: PIKFYVE, FIG4, DIPK2A, VAC14, ENSBTAP00000073945
phosphatidylinositol-3-phosphatase activity: MTMR9, ASB12-2, MTMR7, MTMR14, MTMR6
Alpha crystallin/Hsp20 domain, and FAM107: HSPB2, HSPB3, HSPB9, HSPBAP1, HSPB7, FAM107B
Mixed, incl. Ras-related small G protein, RGK family, and WH1 domain: RRAD, REM2, PLEKHH1, OR2J2, REM1, ENSBTAP00000066034, FRMPD2, SPRED2
Arp2/3 protein complex, and SCAR complex: SCRN2, GMFG, F1MEL0_BOVIN, ARPC4, CORO1C, CYFIP2, SCRN3, WASF3, ARPC5L, BRK1, CYFIP1, NCKIPSD, CORO1B, SHB, ACTR3B, BAIAP2, NCKAP1L, ARPC5, ARPC1B, GMFB, ENSBTAP00000057523, ACTR3, ACTR2, ARPIN, NCKAP1, ENSBTAP00000065741, WASF1, WASF2, ABI3, ARPC2, ENSBTAP00000071144, ABI2, ARPC1A, ENSBTAP00000073487, ENSBTAP00000073725, ABI1, ARPC3
Arp2/3 protein complex, and Negative regulation of actin nucleation: SCRN2, GMFG, F1MEL0_BOVIN, ARPC4, CORO1C, SCRN3, ARPC5L, NCKIPSD, CORO1B, ACTR3B, ARPC5, ARPC1B, GMFB, ENSBTAP00000057523, ACTR3, ACTR2, ARPIN, ENSBTAP00000065741, ARPC2, ENSBTAP00000071144, ARPC1A, ENSBTAP00000073725, ARPC3
Arp2/3 protein complex: F1MEL0_BOVIN, ARPC4, ARPC5L, NCKIPSD, ACTR3B, ARPC5, ARPC1B, ENSBTAP00000057523, ACTR3, ACTR2, ENSBTAP00000065741, ARPC2, ENSBTAP00000071144, ARPC1A, ENSBTAP00000073725, ARPC3
Arp2/3 protein complex: ARPC4, ARPC5L, ACTR3B, ARPC5, ARPC1B, ACTR3, ACTR2, ENSBTAP00000065741, ARPC2, ARPC1A, ARPC3
Arp2/3 protein complex: ARPC4, ARPC5, ARPC1B, ARPC2, ARPC3
SCAR complex: CYFIP2, WASF3, BRK1, CYFIP1, BAIAP2, NCKAP1L, NCKAP1, WASF1, WASF2, ABI1
SCAR complex: BRK1, CYFIP1, NCKAP1, WASF1, ABI1
Mixed, incl. Sequestering of actin monomers, and Profilin1/2/3, vertebrate: TAGLN2, PFN4, PFN1, TMSB10, CTTN, ACTG1, SCIN, XPO6, PFN2, WDR1, SSH3, CFL2, COTL1, CAP2, WHAMM, TMSB4X, SSH1, VASP, GSN, CFL1, ACTB, ENSBTAP00000042213, E1BHJ0_BOVIN, LIMK1, PFN3, G3MZ01_BOVIN, ENSBTAP00000056693, ENSBTAP00000059700, SSH2, DIAPH1, TWF2, DSTN, LIMK2, WAS, TWF1, TPM4
Mixed, incl. Profilin, and Sequestering of actin monomers: PFN4, PFN1, CTTN, ACTG1, SCIN, XPO6, PFN2, SSH3, CFL2, CAP2, WHAMM, TMSB4X, SSH1, VASP, GSN, CFL1, ACTB, ENSBTAP00000042213, E1BHJ0_BOVIN, LIMK1, PFN3, G3MZ01_BOVIN, ENSBTAP00000056693, ENSBTAP00000059700, SSH2, DIAPH1, TWF2, LIMK2, WAS, TWF1
Mixed, incl. Profilin, and Sequestering of actin monomers: PFN4, PFN1, CTTN, ACTG1, SCIN, XPO6, PFN2, CAP2, WHAMM, TMSB4X, VASP, GSN, ACTB, ENSBTAP00000042213, E1BHJ0_BOVIN, PFN3, G3MZ01_BOVIN, ENSBTAP00000056693, ENSBTAP00000059700, DIAPH1, TWF2, WAS, TWF1
Mixed, incl. Profilin, and Sequestering of actin monomers: PFN4, PFN1, CTTN, ACTG1, SCIN, PFN2, WHAMM, TMSB4X, VASP, GSN, ACTB, ENSBTAP00000042213, E1BHJ0_BOVIN, PFN3, DIAPH1, WAS
Profilin, and Profilin binding: PFN4, PFN1, CTTN, ACTG1, PFN2, WHAMM, VASP, ACTB, PFN3, DIAPH1, WAS
